Pyridoxal 5'-phosphate biosynthesis in Actinoplanes italicus

Class: Cofactor biosynthesis. Proteins placed by automatic annotation (unreviewed entries).

Member: pyridoxal 5'-phosphate synthase (glutamine hydrolyzing) (EC 4.3.3.6). Genes: pdxS (CLV67_114185, A0A2T0K522)
  aldehydo-D-ribose 5-phosphate + D-glyceraldehyde 3-phosphate + L-glutamine = pyridoxal 5'-phosphate + L-glutamate + phosphate + 3 H2O + H(+) [RHEA:31507]
Member: pyridoxal 5'-phosphate synthase (glutamine hydrolyzing) (EC 4.3.3.6); glutaminase (EC 3.5.1.2). Genes: pdxT (CLV67_114184, A0A2T0K538)
  aldehydo-D-ribose 5-phosphate + D-glyceraldehyde 3-phosphate + L-glutamine = pyridoxal 5'-phosphate + L-glutamate + phosphate + 3 H2O + H(+) [RHEA:31507]
  L-glutamine + H2O = L-glutamate + NH4(+) [RHEA:15889]
